Alternate Carbon Metabolism in Sulfolobus acidocaldarius DSM 639
Subsystem of KBase model GCF_000012285.1, a genome-scale metabolic model of Sulfolobus acidocaldarius DSM 639. It holds 4 reactions and 4 genes.
The model file names no subsystems; reactions are grouped by the subsystem or pathway that their identifiers have in BiGG, VMH, KEGG or MetaCyc, so a group may be only a fragment of its pathway.

1. Lactose galactohydrolase (rxn00816_c0), EC 3.2.1.108, 3.2.1.23
   H2O + LACT ⇌ D-Glucose + Galactose  (cytosol)
   Genes: bgaS [SACI_RS08870]

2. Glycolate oxidase (rxn08655_c0)
   Glycolate + Ubiquinone-8 ⇌ Glyoxalate + Ubiquinol-8  (cytosol)
   Genes: SACI_RS01000 and SACI_RS00995 and SACI_RS00990

3. Glycolate oxidase (rxn08656_c0)
   Glycolate + Menaquinone 8 → Glyoxalate + Menaquinol 8  (cytosol)
   Genes: SACI_RS01000 and SACI_RS00995 and SACI_RS00990

4. Glycolate oxidase (rxn08657_c0)
   Glycolate + 2-Demethylmenaquinone 8 → Glyoxalate + 2-Demethylmenaquinol 8  (cytosol)
   Genes: SACI_RS01000 and SACI_RS00995 and SACI_RS00990